Organism: Macaca mulatta

Ligands in cell-cell communication lists:
1. GPC1: listed by ConnectomeDB2025; inferred from the human pair; PMID 23911103
2. GPC3: listed by ConnectomeDB2025; inferred from the human pair; PMID 23911103
3. GPC4: listed by ConnectomeDB2025; inferred from the human pair; PMID 23911103
4. GPC5: listed by ConnectomeDB2025; inferred from the human pair; PMID 23911103
5. GPC6: listed by ConnectomeDB2025; inferred from the human pair; PMID 23911103
6. NRXN1: listed by ConnectomeDB2025; inferred from the human pair; PMID 20064387, 23911103, 31995730

Receptor: LRRTM4